Organism: Medicago truncatula
Source: MapMan bin assignment (PLAZA 5.0)

Genes assigned to this bin (2):
- Medtr0011s0330
- Medtr4g114330

MapMan bin: Protein biosynthesis > ribosome biogenesis > rRNA biosynthesis > post-transcriptional rRNA modification > methylation > C/D small nucleolar ribonucleoprotein (snoRNP) rRNA methylation complex > component Snu13
Identifier: 17.1.1.2.1.5.4
Parent bin: Protein biosynthesis > ribosome biogenesis > rRNA biosynthesis > post-transcriptional rRNA modification > methylation > C/D small nucleolar ribonucleoprotein (snoRNP) rRNA methylation complex
